MapMan bin: Multi-process regulation > ppGpp (hyperphosphorylated guanylate) signalling
Species: Anthoceros agrestis
Database: MapMan bin assignment (PLAZA 5.0)
Identifier: 27.13
Parent bin: Multi-process regulation
Child terms with annotated genes: Multi-process regulation > ppGpp (hyperphosphorylated guanylate) signalling > ppGpp hydrolase (RSH1) (2)

Multi-process regulation > ppGpp (hyperphosphorylated guanylate) signalling > ppGpp hydrolase (RSH1) (2):
AagrBONN_evm.TU.Sc2ySwM_117.2305, AagrBONN_evm.TU.Sc2ySwM_117.2330
